Glyoxylate cycle in [Enterobacter] lignolyticus SCF1

Class: Carbohydrate metabolism. Proteins placed by automatic annotation (unreviewed entries).

Sub-pathway: (S)-malate from isocitrate
Step 2 of 2: malate synthase (EC 2.3.3.9). Genes: Entcl_4151 (E3G335)
  glyoxylate + acetyl-CoA + H2O = (S)-malate + CoA + H(+) [RHEA:18181]
